# Vesicle trafficking > post-Golgi trafficking > coat protein recruiting > ARF-GTPase guanyl-nucleotide exchange

Organism: Petunia axillaris
Source: MapMan bin assignment (PLAZA 5.0)

Vesicle trafficking > post-Golgi trafficking > coat protein recruiting > ARF-GTPase guanyl-nucleotide exchange > ARF-GEF factor (GBF) (5):
Peaxi162Scf00166g01031, Peaxi162Scf00222g00234, Peaxi162Scf00560g00025, Peaxi162Scf00629g00114, Peaxi162Scf00187g01013

Vesicle trafficking > post-Golgi trafficking > coat protein recruiting > ARF-GTPase guanyl-nucleotide exchange > ARF-GEF factor (BIG) (3):
Peaxi162Scf00006g03411, Peaxi162Scf00021g01518, Peaxi162Scf00362g00022

Identifier: 22.3.2.2
Parent bin: Vesicle trafficking > post-Golgi trafficking > coat protein recruiting
Child terms with annotated genes: Vesicle trafficking > post-Golgi trafficking > coat protein recruiting > ARF-GTPase guanyl-nucleotide exchange > ARF-GEF factor (GBF) (5); Vesicle trafficking > post-Golgi trafficking > coat protein recruiting > ARF-GTPase guanyl-nucleotide exchange > ARF-GEF factor (BIG) (3)
